Lipoprotein biosynthesis (signal peptide cleavage) in Candidatus Nucleicultrix amoebiphila FS5

Class: Protein modification. Proteins placed by automatic annotation (unreviewed entries).

Other members. Genes: lspA (GQ61_04855, A0A1W6N4Q0)
